Organism: Manihot esculenta
Source: MapMan bin assignment (MapMan store resource 540)

Genes assigned to this bin (1):
- LOC110626462 (GPI ethanolamine phosphate transferase 3)

MapMan bin: Protein modification > lipidation > glycophosphatidylinositol (GPI) anchor addition > GPI pre-assembly > phosphodiesterase (PIG-O)
Identifier: 18.3.4.1.8
Parent bin: Protein modification > lipidation > glycophosphatidylinositol (GPI) anchor addition > GPI pre-assembly
